Organism: Erythrobacter dokdonensis DSW-74. Proteins placed by automatic annotation (unreviewed entries).

Sub-pathway: isocitrate from oxaloacetate
Step 1 of 2: citrate synthase (unknown stereospecificity) (EC 2.3.3.16); citrate (Si)-synthase (EC 2.3.3.1). Genes: I603_0664 (A0A1A7BJ01)
  oxaloacetate + acetyl-CoA + H2O = citrate + CoA + H(+) [RHEA:16845]
Step 2 of 2: aconitate hydratase (EC 4.2.1.3); 2-methylisocitrate dehydratase (EC 4.2.1.99). Genes: I603_2306 (A0A1A7BCX7)
  citrate = D-threo-isocitrate [RHEA:10336]
  (2S,3R)-3-hydroxybutane-1,2,3-tricarboxylate = 2-methyl-cis-aconitate + H2O [RHEA:17941]

Sub-pathway: succinate from succinyl-CoA (ligase route)
Step 1 of 1: succinate--CoA ligase (ADP-forming) (EC 6.2.1.5); succinate--CoA ligase (GDP-forming) (EC 6.2.1.4). Genes: sucD (I603_0446, A0A1A7BMD0)
  succinate + ATP + CoA = succinyl-CoA + ADP + phosphate [RHEA:17661]
  GTP + succinate + CoA = succinyl-CoA + GDP + phosphate [RHEA:22120]
Step 1 of 1: succinate--CoA ligase (ADP-forming) (EC 6.2.1.5); succinate--CoA ligase (GDP-forming) (EC 6.2.1.4); malate--CoA ligase (EC 6.2.1.9). Genes: sucC (I603_1893, A0A1A7BHJ2)
  succinate + ATP + CoA = succinyl-CoA + ADP + phosphate [RHEA:17661]
  GTP + succinate + CoA = succinyl-CoA + GDP + phosphate [RHEA:22120]
  (S)-malate + ATP + CoA = (S)-malyl-CoA + ADP + phosphate [RHEA:26193]

Sub-pathway: fumarate from succinate (eukaryal route)
Step 1 of 1: succinate dehydrogenase (EC 1.3.5.1). Genes: I603_0556 (A0A1A7BMP0), I603_0616 (A0A1A7BMU4)
  a quinone + succinate = fumarate + a quinol [RHEA:40523]

Sub-pathway: (S)-malate from fumarate
Step 1 of 1: fumarate hydratase (EC 4.2.1.2). Genes: fumC (I603_1999, A0A1A7BGC5)
  (S)-malate = fumarate + H2O [RHEA:12460]

Not placed at a step:
Other members. Genes: I603_0555 (A0A1A7BIX5)

Pathway: tricarboxylic acid cycle (carbohydrate metabolism) in Erythrobacter dokdonensis DSW-74.
